Nitrogen metabolism - Treponema rectale
KEGG pathway trc00910
Organism: Treponema rectale (Prokaryotes > Bacteria > Spirochaetota > Treponema)
Projected from a reference pathway through KEGG orthologs, so not all of it need apply to this organism.
Class: Metabolism > Energy metabolism

The biological process of the nitrogen cycle is a complex interplay among different microorganisms catalyzing different reactions, where nitrogen is found in various oxidation states ranging from +5 in nitrate to -3 in ammonia. The core nitrogen cycle involves four reduction pathways and two oxidation pathways. Nitrogen fixation is the process of reducing atmospheric molecular nitrogen to ammonia, a biologically useful reduced form incorporated into amino acids and other vital compounds. The ability of fixing atmospheric nitrogen by the nitrogenase enzyme complex is present in restricted prokaryotes (diazotrophs). The other reduction pathways are assimilatory nitrate reduction and dissimilatory nitrate reduction both for conversion to ammonia, and denitrification. Denitrification is a respiration in which nitrate or nitrite is reduced as a terminal electron acceptor under low oxygen or anoxic conditions, producing gaseous nitrogen compounds (N2, NO and N2O) to the atmosphere. The two oxidation pathways are nitrification and anaerobic ammonium oxidation (anammox). Nitrification is the oxidation of ammonia (NH3) with oxygen into nitrite followed by the oxidation of nitrite into nitrate. The first step is performed by ammonia-oxidizing microorganisms (e.g., Nitrosomonas and Nitrosococcus) and the second step by nitrite-oxidizing microorganisms (e.g., Nitrobacter). Anammox is a biochemical process of oxidizing ammonium (NH4+) into dinitrogen gas (N2) using nitrite as an electron acceptor. It occurs in the anammoxosome, a membrane bound compartment inside the cytoplasm, of anammox bacteria (e.g., Planctomycetes).

Reactions:
Ammonia => L-Glutamine. ATP + L-Glutamate + Ammonia <=> ADP + Orthophosphate + L-Glutamine (R00253, EC 6.3.1.2). Catalysed by glutamine synthetase: DYE49_01870, DYE49_09535, DYE49_09560, DYE49_10410, DYE49_11640.
L-Glutamate <=> Ammonia. L-Glutamate + NADP+ + H2O <=> 2-Oxoglutarate + Ammonia + NADPH + H+ (R00248, EC 1.4.1.13). Catalysed by glutamate synthase (NADPH) large chain: DYE49_09545; glutamate synthase (NADPH) small chain: DYE49_09550.
L-Glutamine => L-Glutamate. 2 L-Glutamate + NADP+ <=> L-Glutamine + 2-Oxoglutarate + NADPH + H+ (R00114, EC 1.4.1.13). Catalysed by glutamate synthase (NADPH) large chain: DYE49_09545; glutamate synthase (NADPH) small chain: DYE49_09550.
